Phosphatidylinositol phosphate biosynthesis in Corythaeola cristata

Class: Phospholipid metabolism. Proteins placed by automatic annotation (unreviewed entries).

Member: phosphatidylinositol-4,5-bisphosphate 3-kinase (EC 2.7.1.153); non-specific serine/threonine protein kinase (EC 2.7.11.1); phosphatidylinositol 3-kinase (EC 2.7.1.137); phosphatidylinositol-4-phosphate 3-kinase (EC 2.7.1.154). Genes: Pik3cg (CORCRI_R09680, A0A851LKE3)
  a 1,2-diacyl-sn-glycero-3-phospho-(1D-myo-inositol-4,5-bisphosphate) + ATP = a 1,2-diacyl-sn-glycero-3-phospho-(1D-myo-inositol-3,4,5-trisphosphate) + ADP + H(+) [RHEA:21292]
  L-seryl-[protein] + ATP = O-phospho-L-seryl-[protein] + ADP + H(+) [RHEA:17989]
  a 1,2-diacyl-sn-glycero-3-phospho-(1D-myo-inositol) + ATP = a 1,2-diacyl-sn-glycero-3-phospho-(1D-myo-inositol-3-phosphate) + ADP + H(+) [RHEA:12709]
  a 1,2-diacyl-sn-glycero-3-phospho-(1D-myo-inositol 4-phosphate) + ATP = a 1,2-diacyl-sn-glycero-3-phospho-(1D-myo-inositol-3,4-bisphosphate) + ADP + H(+) [RHEA:18373]
Member: phosphatidylinositol-4,5-bisphosphate 3-kinase (EC 2.7.1.153); phosphatidylinositol 3-kinase (EC 2.7.1.137). Genes: Pik3cd (CORCRI_R06360, A0A851LCD2)
  a 1,2-diacyl-sn-glycero-3-phospho-(1D-myo-inositol-4,5-bisphosphate) + ATP = a 1,2-diacyl-sn-glycero-3-phospho-(1D-myo-inositol-3,4,5-trisphosphate) + ADP + H(+) [RHEA:21292]
  1-octadecanoyl-2-(5Z,8Z,11Z,14Z)-eicosatetraenoyl-sn-glycero-3-phospho-1D-myo-inositol 4,5-bisphosphate + ATP = 1-octadecanoyl-2-(5Z,8Z,11Z,14Z-eicosatetraenoyl)-sn-glycero-3-phospho-(1D-myo-inositol 3,4,5-triphosphate) + ADP + H(+) [RHEA:43396]
  a 1,2-diacyl-sn-glycero-3-phospho-(1D-myo-inositol) + ATP = a 1,2-diacyl-sn-glycero-3-phospho-(1D-myo-inositol-3-phosphate) + ADP + H(+) [RHEA:12709]
